Lipid metabolism > fatty acid biosynthesis > acetyl-CoA generation > plastidial pyruvate dehydrogenase complex
Erigeron canadensis, MapMan bin assignment (PLAZA 5.0)

Identifier: 5.1.2.2
Parent bin: Lipid metabolism > fatty acid biosynthesis > acetyl-CoA generation
Child terms with annotated genes: Lipid metabolism > fatty acid biosynthesis > acetyl-CoA generation > plastidial pyruvate dehydrogenase complex > E1 pyruvate dehydrogenase subcomplex (3); Lipid metabolism > fatty acid biosynthesis > acetyl-CoA generation > plastidial pyruvate dehydrogenase complex > dihydrolipoamide acetyltransferase component E2 (2); Lipid metabolism > fatty acid biosynthesis > acetyl-CoA generation > plastidial pyruvate dehydrogenase complex > dihydrolipoamide dehydrogenase component E3 (2)

Lipid metabolism > fatty acid biosynthesis > acetyl-CoA generation > plastidial pyruvate dehydrogenase complex > E1 pyruvate dehydrogenase subcomplex (3):
ECA247G2213, ECA234G4093, ECA234G4142

Lipid metabolism > fatty acid biosynthesis > acetyl-CoA generation > plastidial pyruvate dehydrogenase complex > dihydrolipoamide acetyltransferase component E2 (2):
ECA152G0005, ECA233G2767

Lipid metabolism > fatty acid biosynthesis > acetyl-CoA generation > plastidial pyruvate dehydrogenase complex > dihydrolipoamide dehydrogenase component E3 (2):
- ECA234G2833
- ECA246G0157
